# Glyoxylate and dicarboxylate metabolism - Ignicoccus hospitalis
KEGG pathway iho00630
Organism: Ignicoccus hospitalis (Prokaryotes > Archaea > Thermoproteota > Ignicoccus)
Derived from the reference map by orthology, which does not show that the pathway is active here.
Class: Metabolism > Carbohydrate metabolism

Reactions:
Acetyl-CoA => Acetoacetyl-CoA. 2 Acetyl-CoA <=> CoA + Acetoacetyl-CoA (R00238, EC 2.3.1.9). Catalysed by acetyl-CoA C-acetyltransferase: Igni_1401, Igni_0377.
2-Phosphoglycolate => Glycolate. 2-Phosphoglycolate + H2O <=> Glycolate + Orthophosphate (R01334, EC 3.1.3.18). Catalysed by phosphoglycolate phosphatase: Igni_1284.
Glycolate + Oxygen <=> Glyoxylate + Hydrogen peroxide (R00475, EC 1.1.3.15). Catalysed by glycolate dehydrogenase FAD-linked subunit: Igni_0002.
Glycine => L-Serine. 5,10-Methylenetetrahydrofolate + Glycine + H2O <=> Tetrahydrofolate + L-Serine (R00945, EC 2.1.2.1). Catalysed by glycine hydroxymethyltransferase: Igni_1091.
(S)-Malate <=> Oxaloacetate. (S)-Malate + NAD+ <=> Oxaloacetate + NADH + H+ (R00342, EC 1.1.1.37). Catalysed by malate dehydrogenase: Igni_1263.
Glycolate => Glyoxylate. Glycolate + Acceptor <=> Glyoxylate + Reduced acceptor (R00476, EC 1.1.99.14). Catalysed by glycolate dehydrogenase FAD-linked subunit: Igni_0002.
L-Glutamate => L-Glutamine. ATP + L-Glutamate + Ammonia <=> ADP + Orthophosphate + L-Glutamine (R00253, EC 6.3.1.2). Catalysed by glutamine synthetase: Igni_1228.
Acetate => Acetyl-CoA. ATP + Acetate + CoA <=> AMP + Diphosphate + Acetyl-CoA (R00235, EC 6.2.1.1). Catalysed by acetyl-CoA synthetase: Igni_0256.
